# Glutathione metabolism - Polaribacter pectinis
KEGG pathway ppec00480
Organism: Polaribacter pectinis (Prokaryotes > Bacteria > Bacteroidota > Polaribacter)
Genes are placed on KEGG's reference pathway by orthology. The organism may not use every step.
Only part of this genome's gene assignments is listed here.
Class: Metabolism > Metabolism of other amino acids

[Reactions]
- gamma-L-Glutamyl-L-cysteine => Glutathione. ATP + gamma-L-Glutamyl-L-cysteine + Glycine <=> ADP + Orthophosphate + Glutathione (R00497, EC 6.3.2.3). Catalysed by glutathione synthase: gshB (H9W90_04875).
- 5-Oxoproline => L-Glutamate. ATP + 5-Oxoproline + 2 H2O <=> ADP + Orthophosphate + L-Glutamate (R00251, EC 3.5.2.9). Catalysed by 5-oxoprolinase (ATP-hydrolysing) subunit A: pxpA (H9W90_00225); 5-oxoprolinase (ATP-hydrolysing) subunit B: pxpB (H9W90_00230); 5-oxoprolinase (ATP-hydrolysing) subunit C: H9W90_00235.
- Glutathione => Glutathione disulfide. Hydrogen peroxide + 2 Glutathione <=> Glutathione disulfide + 2 H2O (R00274, EC 1.11.1.9). Catalysed by glutathione peroxidase: H9W90_01525.
- Glutathione => Cys-Gly + L-Glutamate. Glutathione + H2O <=> Cys-Gly + L-Glutamate (R00494, EC 3.4.19.13). Catalysed by gamma-glutamyltranspeptidase / glutathione hydrolase: ggt (H9W90_02510).
- Cys-Gly => Glycine + L-Cysteine. Cys-Gly + H2O <=> L-Cysteine + Glycine (R00899, EC 3.4.11.2, 3.4.13.-). Catalysed by aminopeptidase N: H9W90_04580, H9W90_09620; dipeptidase D: H9W90_02080.
- Glutathione + L-Amino acid => (5-L-Glutamyl)-L-amino acid + Cys-Gly. Glutathione + L-Amino acid <=> Cys-Gly + (5-L-Glutamyl)-L-amino acid (R01262, EC 2.3.2.2). Catalysed by gamma-glutamyltranspeptidase / glutathione hydrolase: ggt.
- R-S-Glutathione => R-S-Cysteinylglycine + L-Glutamate. R-S-Glutathione + H2O <=> R-S-Cysteinylglycine + L-Glutamate (R03916, EC 2.3.2.2). Catalysed by gamma-glutamyltranspeptidase / glutathione hydrolase: ggt.
- R-S-Cysteinylglycine => S-Substituted L-cysteine + Glycine. R-S-Cysteinylglycine + H2O <=> S-Substituted L-cysteine + Glycine (R04951, EC 3.4.11.2, 3.4.13.-). Catalysed by aminopeptidase N: H9W90_04580, H9W90_09620; dipeptidase D: H9W90_02080.
- NADP+ => NADPH. Isocitrate + NADP+ <=> 2-Oxoglutarate + CO2 + NADPH + H+ (R00267, EC 1.1.1.42). Catalysed by isocitrate dehydrogenase: H9W90_06840.
